L-lysine degradation via saccharopine pathway in Cecembia lonarensis LW9

Class: Amino-acid degradation. Proteins placed by automatic annotation (unreviewed entries).

Sub-pathway: glutaryl-CoA from L-lysine
Step 6 of 6: dihydrolipoyllysine-residue succinyltransferase (EC 2.3.1.61). Genes: sucB (B879_03817, K1KTQ4)
  N(6)-[(R)-dihydrolipoyl]-L-lysyl-[protein] + succinyl-CoA = N(6)-[(R)-S(8)-succinyldihydrolipoyl]-L-lysyl-[protein] + CoA [RHEA:15213]
